A KEGG organism pathway
Organism: Limnoglobus roseus (Prokaryotes > Bacteria > Planctomycetota > Limnoglobus)
Genes are placed on KEGG's reference pathway by orthology. The organism may not use every step.

## Reaction sequence 1
1) L-Glutamate => L-Glutamyl-tRNA(Glu). tRNA(Glu) + L-Glutamate + ATP <=> L-Glutamyl-tRNA(Glu) + Diphosphate + AMP (R05578, EC 6.1.1.17). Catalysed by glutamyl-tRNA synthetase: PX52LOC_06880.
2) L-Glutamyl-tRNA(Glu) => (S)-4-Amino-5-oxopentanoate. L-Glutamyl-tRNA(Glu) + NADPH + H+ <=> (S)-4-Amino-5-oxopentanoate + tRNA(Glu) + NADP+ (R04109, EC 1.2.1.70). Catalysed by glutamyl-tRNA reductase: PX52LOC_02063.
3) (S)-4-Amino-5-oxopentanoate => 5-Aminolevulinate. 5-Aminolevulinate <=> (S)-4-Amino-5-oxopentanoate (R02272, EC 5.4.3.8). Catalysed by glutamate-1-semialdehyde 2,1-aminomutase: PX52LOC_04158, PX52LOC_05277.
4) 5-Aminolevulinate => Porphobilinogen. 2 5-Aminolevulinate <=> Porphobilinogen + 2 H2O (R00036, EC 4.2.1.24). Catalysed by porphobilinogen synthase: PX52LOC_00694.
5) Porphobilinogen => Hydroxymethylbilane. 4 Porphobilinogen + H2O <=> Hydroxymethylbilane + 4 Ammonia (R00084, EC 2.5.1.61). Catalysed by hydroxymethylbilane synthase: PX52LOC_03085.
6) Hydroxymethylbilane => Uroporphyrinogen III. Hydroxymethylbilane <=> Uroporphyrinogen III + H2O (R03165, EC 4.2.1.75). Catalysed by uroporphyrinogen III methyltransferase / synthase: cobA_2 (PX52LOC_02886).
7) Uroporphyrinogen III => Coproporphyrinogen III. Uroporphyrinogen III <=> Coproporphyrinogen III + 4 CO2 (R03197, EC 4.1.1.37). Catalysed by uroporphyrinogen decarboxylase: PX52LOC_04895.
8) Coproporphyrinogen III => Protoporphyrinogen IX. Coproporphyrinogen III + Oxygen <=> Protoporphyrinogen IX + 2 CO2 + 2 H2O (R03220, EC 1.3.3.3). Catalysed by coproporphyrinogen III oxidase: PX52LOC_02325. Alternatively: Coproporphyrinogen III + 2 S-Adenosyl-L-methionine <=> Protoporphyrinogen IX + 2 CO2 + 2 L-Methionine + 2 5'-Deoxyadenosine (R06895, EC 1.3.98.3). Catalysed by oxygen-independent coproporphyrinogen III oxidase: PX52LOC_04983.
9) Protoporphyrinogen IX => Protoporphyrin. Protoporphyrinogen IX + 3 Oxygen <=> Protoporphyrin + 3 Hydrogen peroxide (R03222, EC 1.3.3.4). Catalysed by protoporphyrinogen/coproporphyrinogen III oxidase: hemG (PX52LOC_07358).
10) Protoporphyrin => Heme. Protoporphyrin + Fe2+ <=> Heme + 2 H+ (R00310, EC 4.98.1.1). Catalysed by protoporphyrin/coproporphyrin ferrochelatase: PX52LOC_07266.

## Reaction sequence 2
1) Cob(II)yrinate a,c diamide => Adenosyl cobyrinate a,c diamide. 2 ATP + 2 Cob(II)yrinate a,c diamide + [Reduced NADPH---hemoprotein reductase] <=> 2 Triphosphate + 2 Adenosyl cobyrinate a,c diamide + [Oxidized NADPH---hemoprotein reductase] (R12184, EC 2.5.1.17). Catalysed by cob(I)alamin adenosyltransferase: PX52LOC_06881; cob(I)alamin adenosyltransferase: cobO (PX52LOC_05261).
2) Adenosyl cobyrinate a,c diamide => Adenosyl cobyrinate hexaamide. Adenosyl cobyrinate a,c diamide + 4 L-Glutamine + 4 ATP + 4 H2O <=> Adenosyl cobyrinate hexaamide + 4 L-Glutamate + 4 Orthophosphate + 4 ADP (R05225, EC 6.3.5.10). Catalysed by adenosylcobyric acid synthase: cobQ (PX52LOC_05260).
3) Adenosyl cobyrinate hexaamide => Adenosyl cobinamide. ATP + Adenosyl cobyrinate hexaamide + (R)-1-Aminopropan-2-ol <=> ADP + Orthophosphate + Adenosyl cobinamide (R07302, EC 6.3.1.10). Catalysed by adenosylcobinamide-phosphate synthase: cobD (PX52LOC_05265).
4) Adenosyl cobinamide => Adenosyl cobinamide phosphate. Adenosyl cobinamide + ATP <=> Adenosyl cobinamide phosphate + ADP (R05221, EC 2.7.1.156). Catalysed by adenosylcobinamide kinase / adenosylcobinamide-phosphate guanylyltransferase: PX52LOC_05263. Alternatively: Adenosyl cobinamide + GTP <=> Adenosyl cobinamide phosphate + GDP (R06558, EC 2.7.1.156). Catalysed by adenosylcobinamide kinase / adenosylcobinamide-phosphate guanylyltransferase: PX52LOC_05263.
* Alternative to steps 3-4: Adenosyl cobyrinate hexaamide => Adenosyl cobinamide phosphate. Adenosyl cobyrinate hexaamide + D-1-Aminopropan-2-ol O-phosphate + ATP <=> Adenosyl cobinamide phosphate + ADP + Orthophosphate (R06529, EC 6.3.1.10). Catalysed by adenosylcobinamide-phosphate synthase: cobD.
5) Adenosyl cobinamide phosphate => Adenosine-GDP-cobinamide. Adenosyl cobinamide phosphate + GTP <=> Adenosine-GDP-cobinamide + Diphosphate (R05222, EC 2.7.7.62). Catalysed by adenosylcobinamide kinase / adenosylcobinamide-phosphate guanylyltransferase: PX52LOC_05263.
6) New starting compound: Dimethylbenzimidazole => N1-(5-Phospho-alpha-D-ribosyl)-5,6-dimethylbenzimidazole. Nicotinate D-ribonucleotide + Dimethylbenzimidazole <=> Nicotinate + N1-(5-Phospho-alpha-D-ribosyl)-5,6-dimethylbenzimidazole + H+ (R04148, EC 2.4.2.21). Catalysed by nicotinate-nucleotide--dimethylbenzimidazole phosphoribosyltransferase: cobT (PX52LOC_05253).
7) N1-(5-Phospho-alpha-D-ribosyl)-5,6-dimethylbenzimidazole => alpha-Ribazole. N1-(5-Phospho-alpha-D-ribosyl)-5,6-dimethylbenzimidazole + H2O <=> alpha-Ribazole + Orthophosphate (R04594, EC 3.1.3.73). Catalysed by ribonuclease H / adenosylcobalamin/alpha-ribazole phosphatase: PX52LOC_03909, PX52LOC_04142, PX52LOC_06889, pspB (PX52LOC_07275), PX52LOC_08239.
8) Adenosine-GDP-cobinamide + alpha-Ribazole => Cobamide coenzyme. Cobamide coenzyme + GMP <=> Adenosine-GDP-cobinamide + alpha-Ribazole (R05223, EC 2.7.8.26). Catalysed by adenosylcobinamide-GDP ribazoletransferase: PX52LOC_05252.

## Reaction sequence 3
1) L-Glutamyl-tRNA(Glu) => (S)-4-Amino-5-oxopentanoate. Reaction R04109 (PX52LOC_02063), as in step 2 of reaction sequence 1.
2) (S)-4-Amino-5-oxopentanoate => 5-Aminolevulinate. Reaction R02272 (PX52LOC_04158, PX52LOC_05277), as in step 3 of reaction sequence 1.
3) 5-Aminolevulinate => Porphobilinogen. Reaction R00036 (PX52LOC_00694), as in step 4 of reaction sequence 1.
4) Porphobilinogen => Hydroxymethylbilane. Reaction R00084 (PX52LOC_03085), as in step 5 of reaction sequence 1.
5) Hydroxymethylbilane => Uroporphyrinogen III. Reaction R03165 (cobA_2), as in step 6 of reaction sequence 1.
6) Uroporphyrinogen III => Precorrin 2. 2 S-Adenosyl-L-methionine + Uroporphyrinogen III <=> 2 S-Adenosyl-L-homocysteine + Precorrin 2 (R03194, EC 2.1.1.107). Catalysed by uroporphyrin-III C-methyltransferase: cobA_1 (PX52LOC_00368); uroporphyrinogen III methyltransferase / synthase: cobA_2.
7) Precorrin 2 => Sirohydrochlorin. Precorrin 2 + NAD+ <=> Sirohydrochlorin + NADH + H+ (R03947, EC 1.3.1.76). Catalysed by precorrin-2 dehydrogenase: PX52LOC_02061.
8) Sirohydrochlorin => Siroheme. Siroheme + 2 H+ <=> Fe2+ + Sirohydrochlorin (R02864, EC 4.99.1.4). Catalysed by sirohydrochlorin ferrochelatase: PX52LOC_02260.

## Reaction sequence 4 (genes listed for only part of it)
1) L-Glutamyl-tRNA(Glu) => (S)-4-Amino-5-oxopentanoate. Reaction R04109 (PX52LOC_02063), as in step 2 of reaction sequence 1.
2) (S)-4-Amino-5-oxopentanoate => 5-Aminolevulinate. Reaction R02272 (PX52LOC_04158, PX52LOC_05277), as in step 3 of reaction sequence 1.
3) 5-Aminolevulinate => Porphobilinogen. Reaction R00036 (PX52LOC_00694), as in step 4 of reaction sequence 1.
4) Porphobilinogen => Hydroxymethylbilane. Reaction R00084 (PX52LOC_03085), as in step 5 of reaction sequence 1.
5) Hydroxymethylbilane => Uroporphyrinogen III. Reaction R03165 (cobA_2), as in step 6 of reaction sequence 1.
6) Uroporphyrinogen III => Coproporphyrinogen III. Reaction R03197 (PX52LOC_04895), as in step 7 of reaction sequence 1.
7) Coproporphyrinogen III => Coproporphyrin III. Coproporphyrinogen III + 3 Oxygen <=> Coproporphyrin III + 3 Hydrogen peroxide (R04178, EC 1.3.3.15). Catalysed by protoporphyrinogen/coproporphyrinogen III oxidase: hemG.
8) Coproporphyrin III => Fe-coproporphyrin III. Fe-coproporphyrin III + 2 H+ <=> Coproporphyrin III + Fe2+ (R11329, EC 4.99.1.9). Catalysed by protoporphyrin/coproporphyrin ferrochelatase: PX52LOC_07266.
9) Fe-coproporphyrin III => Heme. Reaction R11522. No gene is listed for this step.

## Further reactions
* Sirohydrochlorin => Cobalt-sirohydrochlorin. Sirohydrochlorin + Cobalt ion <=> Cobalt-sirohydrochlorin + 2 H+ (R05807, EC 4.99.1.3). Catalysed by sirohydrochlorin cobaltochelatase: PX52LOC_04926.
* Cobalt-dihydro-precorrin 6 => Cobalt-precorrin 7. Cobalt-dihydro-precorrin 6 + S-Adenosyl-L-methionine <=> Cobalt-precorrin 7 + S-Adenosyl-L-homocysteine + CO2 (R07774, EC 2.1.1.196). Catalysed by precorrin-6B C5,15-methyltransferase / cobalt-precorrin-6B C5,C15-methyltransferase: PX52LOC_07186.
* Cobalt-precorrin 7 => Cobalt-precorrin 8. Cobalt-precorrin 7 + S-Adenosyl-L-methionine <=> Cobalt-precorrin 8 + S-Adenosyl-L-homocysteine (R07775, EC 2.1.1.289). Catalysed by precorrin-6B C5,15-methyltransferase / cobalt-precorrin-6B C5,C15-methyltransferase: PX52LOC_07186.
* Precorrin 6Y => Precorrin 8X. 2 S-Adenosyl-L-methionine + Precorrin 6Y <=> 2 S-Adenosyl-L-homocysteine + Precorrin 8X + CO2 (R05149, EC 2.1.1.132). Catalysed by precorrin-6B C5,15-methyltransferase / cobalt-precorrin-6B C5,C15-methyltransferase: PX52LOC_07186.
* Hydrogenobyrinate a,c diamide => Cob(II)yrinate a,c diamide. Hydrogenobyrinate a,c diamide + Cobalt ion + ATP + H2O <=> Cob(II)yrinate a,c diamide + Orthophosphate + ADP + H+ (R05227, EC 6.6.1.2). Catalysed by cobaltochelatase CobN: PX52LOC_05258.
* Cob(I)yrinate a,c diamide => Adenosyl cobyrinate a,c diamide. Cob(I)yrinate a,c diamide + ATP <=> Adenosyl cobyrinate a,c diamide + Triphosphate (R05220, EC 2.5.1.17). Catalysed by cob(I)alamin adenosyltransferase: PX52LOC_06881; cob(I)alamin adenosyltransferase: cobO.
* Uroporphyrinogen I => Coproporphyrinogen I. Uroporphyrinogen I <=> Coproporphyrinogen I + 4 CO2 (R04972, EC 4.1.1.37). Catalysed by uroporphyrinogen decarboxylase: PX52LOC_04895.
* Protoporphyrin => Magnesium protoporphyrin. ATP + Protoporphyrin + Magnesium cation + H2O <=> ADP + Orthophosphate + Magnesium protoporphyrin + 2 H+ (R03877, EC 6.6.1.1). Catalysed by magnesium chelatase subunit D: bchI (PX52LOC_05259); magnesium chelatase subunit I: PX52LOC_02893.
* Fe2+ => Fe3+. Oxygen + 4 Fe2+ + 4 H+ <=> 4 Fe3+ + 2 H2O (R00078, EC 1.16.3.1). Catalysed by bacterioferritin: bfr (PX52LOC_03128), PX52LOC_07384.
* Heme => Heme O. Heme + H2O + trans,trans-Farnesyl diphosphate <=> Heme O + Diphosphate (R07411, EC 2.5.1.141). Catalysed by heme o synthase: cyoE_2 (PX52LOC_02291).
* Heme O => Heme A. Heme O + H2O + 2 Acceptor <=> Heme A + 2 Reduced acceptor (R07412, EC 1.17.99.9). Catalysed by heme a synthase: PX52LOC_02290.
* Cob(I)alamin => Cobamide coenzyme. ATP + Cob(I)alamin <=> Triphosphate + Cobamide coenzyme (R01492, EC 2.5.1.17). Catalysed by cob(I)alamin adenosyltransferase: PX52LOC_06881; cob(I)alamin adenosyltransferase: cobO.
* Cobinamide => Adenosyl cobinamide. ATP + Cobinamide <=> Triphosphate + Adenosyl cobinamide (R07268, EC 2.5.1.17). Catalysed by cob(I)alamin adenosyltransferase: PX52LOC_06881; cob(I)alamin adenosyltransferase: cobO.

## Compounds on the reference map, across all species
L-Glutamate; Heme; Glycine; L-Threonine; Cobamide coenzyme; 5-Aminolevulinate; Bilirubin; Biliverdin; Cytochrome c; Cob(II)alamin; Siroheme; Cob(I)alamin; Porphobilinogen; Aquacob(III)alamin; Hydroxymethylbilane; Uroporphyrinogen III; Protoporphyrinogen IX; Hemoglobin; Chlorophyllide; Protoporphyrin; Precorrin 2; Uroporphyrin III; 4,5-Dioxopentanoate; Cyanocobalamin; Protochlorophyllide; L-Glutamyl-tRNA(Glu); Transferrin[Fe(II)]2; Dimethylbenzimidazole; Transferrin[Fe(III)]2; (R)-1-Aminopropan-2-ol; Coproporphyrinogen III; Aminoimidazole ribotide; Magnesium protoporphyrin; (S)-4-Amino-5-oxopentanoate; D-1-Aminopropan-2-ol O-phosphate; Magnesium protoporphyrin monomethyl ester; N1-(5-Phospho-alpha-D-ribosyl)-5,6-dimethylbenzimidazole; Chlorophyll a; Chlorophyll b; Uroporphyrinogen I; Uroporphyrin I; Coproporphyrinogen I; Coproporphyrin I; Coproporphyrin III; Precorrin 3A; Cobyrinate; Cobinamide; alpha-Ribazole; Coenzyme F430; Sirohydrochlorin; Apoferritin; Apotransferrin; Oxyhemoglobin; Myoglobin; Cytochrome a; Catalase; Peroxidase; (3Z)-Phycocyanobilin; Bilirubin beta-diglucuronide; L-Urobilinogen; I-Urobilinogen; D-Urobilinogen; L-Urobilin; Urobilin; D-Urobilin; Pheophytin a; Bacteriopheophytin; (3Z)-Phycoerythrobilin; (3Z)-Phytochromobilin; Precorrin 6Y; Precorrin 6X; Hydrogenobyrinate; Precorrin 3B; Precorrin 4; Precorrin 8X; Precorrin 5; Hydrogenobyrinate a,c diamide; Cob(II)yrinate a,c diamide; Cob(I)yrinate a,c diamide; Adenosyl cobyrinate a,c diamide; Adenosyl cobyrinate hexaamide; Adenosyl cobinamide; Adenosyl cobinamide phosphate; Adenosine-GDP-cobinamide; Bacteriochlorophyll a; Bacteriochlorophyll b; Cobalt-sirohydrochlorin; Cobalt-precorrin 4; Cobalt-precorrin 6; Cobalt-dihydro-precorrin 6; Cobalt-precorrin 8; 15,16-Dihydrobiliverdin; 13(1)-Hydroxy-magnesium-protoporphyrin IX 13-monomethyl ester; 13(1)-Oxo-magnesium-protoporphyrin IX 13-monomethyl ester; Divinylprotochlorophyllide; Divinyl chlorophyllide a; Divinylchlorophyll a; Zn-Bacteriochlorophyll a; L-Threonine O-3-phosphate; Fe2+; Fe3+; Heme A; Heme O; Cobalt-precorrin 5A; Cobalt-precorrin 5B; Cobalt-precorrin 7; 7(1)-Hydroxychlorophyllide a; Chlorophyllide b; Cobalt-factor III; Pheophorbide a; Red chlorophyll catabolite; Pyropheophorbide a; Primary fluorescent chlorophyll catabolite; 7(1)-Hydroxychlorophyll a; 3-Vinylbacteriochlorophyllide a; 3-Hydroxyethylbacteriochlorophyllide a; 3-Hydroxyethylchlorophyllide a; Bacteriochlorophyllide a; Bacteriochlorophyllide b; 8-Ethyl-12-methyl-3-vinylbacteriochlorophyllide d; Bacteriochlorophyllide d; Bacteriochlorophyllide c; Bacteriochlorophyll d; Bacteriochlorophyll c; Ferritin; 5-Oxo-delta-bilirubin; Geranylgeranyl bacteriochlorophyllide a; Fe-coproporphyrin III; 8,12-Diethyl-3-vinylbacteriochlorophyllide d; 12-Ethyl-8-propyl-3-vinylbacteriochlorophyllide d; 12-Ethyl-8-isobutyl-3-vinylbacteriochlorophyllide d; 8-Ethyl-12-methylbacteriochlorophyllide d; 8,12-Diethylbacteriochlorophyllide d; 12-Ethyl-8-propylbacteriochlorophyllide d; 12-Ethyl-8-isobutylbacteriochlorophyllide d; Geranylgeranyl bacteriochlorophyllide b; Nickel-sirohydrochlorin; Nickel-sirohydrochlorin a,c-diamide; 15,17(3)-Seco-F430-17(3)-acid; Bacteriochlorophyllide e; Biliverdin-IX-delta; Biliverdin-IX-beta; 5-Hydroxybenzimidazole; 12,18-Didecarboxysiroheme; Dihydro-heme d1; Heme d1; 5-Methoxybenzimidazole; 5-Methoxy-6-methylbenzimidazole

Name of this pathway: Porphyrin metabolism - Limnoglobus roseus
KEGG pathway lrs00860
Class: Metabolism > Metabolism of cofactors and vitamins

Porphyrins are a group of chemical compounds with the backbone ring structure consisting of four linked pyrrole units. Metal complexes of porphyrins, as well as those of corrinoids with the one-carbon shorter ring structure, play important biological roles. They include iron-containing heme, magnesium-containing chlorophyll, nickel-containing coenzyme F430 and cobalt-containing cobamide (such as vitamin B12 coenzyme) as shown in this map.

## Modules complete in this genome
* Heme biosynthesis, plants and bacteria, glutamate => heme (M00121)
* Cobalamin biosynthesis, cobyrinate a,c-diamide => cobalamin (M00122)
* Siroheme biosynthesis, glutamyl-tRNA => siroheme (M00846)

## Related pathways
* Purine metabolism; Alanine, aspartate and glutamate metabolism; Glycine, serine and threonine metabolism; Riboflavin metabolism
